Pathway: Small cell lung cancer - Oryctolagus cuniculus (rabbit)
KEGG pathway ocu05222
Organism: Oryctolagus cuniculus (rabbit) (Eukaryotes > Animals > Mammals > Lagomorpha)
Genes are placed on KEGG's reference pathway by orthology. The organism may not use every step.
Class: Human Diseases > Cancer: specific types

Lung cancer is a leading cause of cancer death among men and women in industrialized countries. Small cell lung carcinoma (SCLC) is a highly aggressive neoplasm, which accounts for approximately 25% of all lung cancer cases. Molecular mechanisms altered in SCLC include induced expression of oncogene, MYC, and loss of tumorsuppressor genes, such as p53, PTEN, RB, and FHIT. The overexpression of MYC proteins in SCLC is largely a result of gene amplification. Such overexpression leads to more rapid proliferation and loss of terminal differentiation. Mutation or deletion of p53 or PTEN can lead to more rapid proliferation and reduced apoptosis. The retinoblastoma gene RB1 encodes a nuclear phosphoprotein that helps to regulate cell-cycle progression. The fragile histidine triad gene FHIT encodes the enzyme diadenosine triphosphate hydrolase, which is thought to have an indirect role in proapoptosis and cell-cycle control.

[Interactions and regulation (reference wiring, genes placed by orthology)]
  Retinoate/9-cis-Retinoic acid has lost its interaction with the complex of RXRB + RARB.
  BCL2 inhibits BAX.
  TP53 has lost its interaction with CDKN1A, GADD45A/GADD45G, BAX, BAK1, DDB2 and POLK.
  CYCS group (CYCS, 100341050 [CYC], 100341515 [CYC], 100351037 [CYC], 100353673 [CYC], 100354468 [CYC], 100354724 [CYC], 100355084 [CYC], 100357329 [CYC], 100357840 [CYC], 103347723 [CYC], 108175836 [CYC], 108177422 [CYC], 108178730 [CYC], 127483320 [CYC]) has lost its interaction with CASP9.
  CASP9 has lost its interaction with CASP3.
  APAF1 has lost its interaction with CASP9.
  E2F1 group (E2F1, E2F2, E2F3, 127489175 [transcription factor E2F1]) dissociates from RB1.
  The complex of MAX + MYC induces expression of CDK4/CDK6 and CKS1B group (CKS1B, CKS2, 100345453 [CKS1], 108176940 [CKS1], 108176949 [CKS1]).
  The complex of MAX + MYC inhibits ZBTB17.
  ZBTB17 induces expression of CDKN2B.
  CDKN2B inhibits CDK4/CDK6.
  CDK4/CDK6 phosphorylates RB1.
  CKS1B group activates SKP2/100338447 [SKP2].
  SKP2/100338447 [SKP2] inhibits CDKN1B.
  CDKN1B inhibits the complex of CCNE1/CCNE2 + CDK2/127487420 [CDK2].
  The complex of CCNE1/CCNE2 + CDK2/127487420 [CDK2] phosphorylates RB1.
  LAMC1 group (LAMC1, LAMB1, LAMA2, LAMA1, FN1, COL4A6, COL4A5, COL4A4, COL4A1, COL4A2, COL4A3, LAMA3, LAMA5, LAMA4, LAMB2, LAMB3, LAMC3) activates the complex of ITGB1 + ITGA2B group (ITGA2B, ITGA2, ITGA3, ITGA6, ITGAV).
  The complex of ITGB1 + ITGA2B group activates PTK2.
  PTK2 activates PIK3CA group (PIK3CA, PIK3CB, PIK3CD, PIK3R3, PIK3R1).
  PIK3CA group is linked to AKT2/AKT3/AKT1 via Phosphatidylinositol-3,4,5-trisphosphate.
  AKT2/AKT3/AKT1 activates CHUK/IKBKB/IKBKG by phosphorylation.
  CHUK/IKBKB/IKBKG phosphorylates NFKBIA.
  NFKBIA dissociates from NFKB1/RELA.
  NFKB1/RELA induces expression of BIRC2 group (BIRC2, BIRC3, XIAP, BIRC7, 100345253 [XIAP]), BCL2L1, TRAF1 group (TRAF1, TRAF3, TRAF6, TRAF4, TRAF5), PTGS2 and NOS2.
  PTEN has lost its interaction with Phosphatidylinositol-3,4,5-trisphosphate.

[Genes]
  ITGA6 (100008642): integrin subunit alpha 6 [K06485]
  ITGA2B (100008734): integrin subunit alpha 2b [K06476]
  NOS2 (100008833): nitric oxide synthase 2 [K13241; EC 1.14.13.39]
  CASP3 (100008840): caspase 3 [K02187; EC 3.4.22.56]
  BCL2L1 (100008875): BCL2 like 1 [K04570]
  ITGB1 (100008898): integrin subunit beta 1 [K05719]
  ITGAV (100008956): integrin subunit alpha V [K06487]
  CDKN1B (100009037): cyclin dependent kinase inhibitor 1B [K06624]
  CDK4 (100009039): cyclin dependent kinase 4 [K02089; EC 2.7.11.22]
  CDK6 (100009040): cyclin dependent kinase 6 [K02091; EC 2.7.11.22]
  PTGS2 (100009248): prostaglandin-endoperoxide synthase 2 [K11987; EC 1.14.99.1]
  TP53 (100009292): tumor protein p53 [K04451]
  LAMB2 (100009388): laminin subunit beta 2 [K06243]
  CASP9 (100101592): caspase 9 [K04399; EC 3.4.22.62]
  ITGA2 (100101621): integrin subunit alpha 2 [K06481]
  CCNE1 (100134864): cyclin E1 [K06626]
  CDK2 (100134865): cyclin dependent kinase 2 [K02206; EC 2.7.11.22]
  CCNE2 (100134867): cyclin E2 [K06626]
  MYC (100327265): v-myc avian myelocytomatosis viral oncogene homolog [K04377]
  FN1 (100328589): fibronectin 1 [K05717]
  XIAP (100328700): X-linked inhibitor of apoptosis [K04725; EC 2.3.2.27]
  IKBKG (100328905): inhibitor of nuclear factor kappa [K07210]
  PIK3CA (100337822): phosphatidylinositol-4,5-bisphosphate 3-kinase catalytic subunit alpha [K00922; EC 2.7.1.153]
  BIRC2 (100338118): baculoviral IAP repeat containing 2 [K16060]
  COL4A6 (100338437): collagen type IV alpha 6 chain [K06237]
  100338447: S-phase kinase-associated protein 2-like [K03875]
  TRAF1 (100338847): TNF receptor associated factor 1 [K03172]
  BIRC7 (100339627): baculoviral IAP repeat containing 7 [K16061]
  TRAF5 (100340005): TNF receptor associated factor 5 [K09849]
  BIRC3 (100340120): baculoviral IAP repeat containing 3 [K16060]
  100341050: cytochrome c-like [K08738]
  CYCS (100341175): cytochrome c [K08738]
  100341515: cytochrome c-like [K08738]
  BAK1 (100342046): BCL2 antagonist/killer 1 [K14021]
  MAX (100342232): MYC associated factor X [K04453]
  SKP2 (100342452): S-phase kinase associated protein 2 [K03875]
  AKT2 (100342852): AKT serine/threonine kinase 2 [K04456; EC 2.7.11.1]
  LAMB3 (100342905): laminin subunit beta 3 [K06244]
  TRAF6 (100343190): TNF receptor associated factor 6 [K03175; EC 2.3.2.27]
  TRAF4 (100344600): TNF receptor-associated factor 4 [K09848]
  PIK3CB (100345181): phosphatidylinositol-4,5-bisphosphate 3-kinase catalytic subunit beta [K00922; EC 2.7.1.153]
  PIK3R3 (100345250): phosphatidylinositol 3-kinase regulatory subunit gamma [K02649]
  100345253: E3 ubiquitin-protein ligase XIAP-like [K04725; EC 2.3.2.27]
  100345453: cyclin-dependent kinase regulatory subunit CKS1 [K02219]
  E2F2 (100346379): transcription factor E2F2 [K09389]
  CKS1B (100346466): cyclin-dependent kinase regulatory subunit CKS1 [K02219]
  LAMA3 (100346886): laminin subunit alpha 3 [K06240]
  PTK2 (100347455): protein tyrosine kinase 2 [K05725; EC 2.7.10.2]
  ZBTB17 (100348036): zinc finger and BTB domain-containing protein 17 isoform X1 [K10500]
  CDKN1A (100348489): cyclin dependent kinase inhibitor 1A [K06625]
  ITGA3 (100348594): integrin subunit alpha 3 [K06482]
  PIK3CD (100348663): phosphatidylinositol-4,5-bisphosphate 3-kinase catalytic subunit delta [K00922; EC 2.7.1.153]
  CKS2 (100349119): cyclin-dependent kinase regulatory subunit CKS1 [K02219]
  NFKB1 (100349426): nuclear factor kappa [K02580]
  LAMA2 (100350500): laminin subunit alpha 2 [K05637]
  100351037: cytochrome c-like [K08738]
  LAMC1 (100351387): laminin subunit gamma-1 [K05635]
  CDKN2B (100351874): cyclin dependent kinase inhibitor 2B [K04685]
  POLK (100352218): DNA polymerase kappa [K03511; EC 2.7.7.7]
  DDB2 (100352386): damage specific DNA binding protein 2 [K10140]
  E2F3 (100353173): transcription factor E2F3 isoform X1 [K06620]
  GADD45A (100353284): growth arrest and DNA damage inducible alpha [K04402]
  100353673: cytochrome c [K08738]
  AKT3 (100353706): AKT serine/threonine kinase 3 [K04456; EC 2.7.11.1]
  GADD45G (100353742): growth arrest and DNA damage inducible gamma [K04402]
  RXRB (100354287): retinoic acid receptor RXR-beta isoform X2 [K08525]
  100354468: cytochrome c-like [K08738]
  100354724: cytochrome c-like [K08738]
  100355084: cytochrome c [K08738]
  BAX (100355675): BCL2 associated X, apoptosis regulator [K02159]
  CHUK (100355888): conserved helix-loop-helix ubiquitous kinase [K04467; EC 2.7.11.10]
  FHIT (100356299): fragile histidine triad [K01522; EC 3.6.1.29]
  IKBKB (100356401): inhibitor of nuclear factor kappa [K07209; EC 2.7.11.10]
  E2F1 (100356957): transcription factor E2F1 [K17454]
  100357329: cytochrome c [K08738]
  NFKBIA (100357341): NFKB inhibitor alpha [K04734]
  COL4A5 (100357427): collagen type IV alpha 5 chain [K06237]
  RB1 (100357431): retinoblastoma-associated protein isoform X1 [K06618]
  LAMA1 (100357482): laminin subunit alpha 1 [K05637]
  100357840: cytochrome c-like [K08738]
  PIK3R1 (100357841): phosphoinositide-3-kinase regulatory subunit 1 [K02649]
  COL4A4 (100357900): collagen type IV alpha 4 chain [K06237]
  COL4A1 (100358256): collagen type IV alpha 1 chain [K06237]
  RARB (100358445): retinoic acid receptor beta isoform X2 [K08528]
  COL4A2 (100358522): collagen type IV alpha 2 chain [K06237]
  LAMB1 (100358679): laminin subunit beta 1 [K05636]
  PTEN (100358716): phosphatase and tensin homolog [K01110; EC 3.1.3.16, 3.1.3.48, 3.1.3.67]
  TRAF3 (100359083): TNF receptor associated factor 3 [K03174]
  LAMC3 (103345292): laminin subunit gamma 3 [K06247]
  LAMA5 (103347398): laminin subunit alpha 5 [K06240]
  103347723: cytochrome c-like [K08738]
  APAF1 (103348383): apoptotic protease-activating factor [K02084]
  BCL2 (103349397): BCL2, apoptosis regulator [K02161]
  108175836: cytochrome c [K08738]
  COL4A3 (108176892): collagen type IV alpha 3 chain [K06237]
  108176940: cyclin-dependent kinase regulatory subunit CKS1 [K02219]
  108176949: cyclin-dependent kinase regulatory subunit CKS1 [K02219]
  108177422: cytochrome c-like [K08738]
  LAMA4 (108177458): laminin subunit alpha 4 [K06241]
  108178730: cytochrome c-like [K08738]
  127483320: cytochrome c [K08738]
  RELA (127485184): transcription factor p65 isoform X1 [K04735]
  AKT1 (127486116): RAC-alpha serine/threonine-protein kinase isoform X1 [K04456; EC 2.7.11.1]
  127487420: cyclin-dependent kinase 2 isoform X1 [K02206; EC 2.7.11.22]
  127489175: LOW QUALITY PROTEIN: transcription factor E2F1-like [K17454]

[Compounds on the reference map, across all species]
Retinoate; Phosphatidylinositol-3,4,5-trisphosphate; 9-cis-Retinoic acid

[Diseases]
  Small cell lung cancer (H00013)

[Related pathways]
  Cell cycle; p53 signaling pathway; PI3K-Akt signaling pathway; Apoptosis; Focal adhesion; ECM-receptor interaction

[References]
  Osada H and Takahashi T. Genetic alterations of multiple tumor suppressors and oncogenes in the carcinogenesis and progression of lung cancer. Oncogene 21:7421-34 (2002) doi:10.1038/sj.onc.1205802
  Yokota J et al. Genetic alterations responsible for metastatic phenotypes of lung cancer cells. Clin Exp Metastasis 20:189-93 (2003) doi:10.1023/a:1022978932215
  Sanchez-Cespedes M. Dissecting the genetic alterations involved in lung carcinogenesis. Lung Cancer 40:111-21 (2003) doi:10.1016/S0169-5002(03)00033-3
  Mitsuuchi Y and Testa JR. Cytogenetics and molecular genetics of lung cancer. Am J Med Genet 115:183-8 (2002) doi:10.1002/ajmg.10692
  Kaye FJ. Molecular biology of lung cancer. Lung Cancer 34 Suppl 2:S35-41 (2001) doi:10.1016/S0169-5002(01)00342-7
  Panani AD and Roussos C. Cytogenetic and molecular aspects of lung cancer. Cancer Lett 239:1-9 (2006) doi:10.1016/j.canlet.2005.06.030
  Altucci L and Gronemeyer H. The promise of retinoids to fight against cancer. Nat Rev Cancer 1:181-93 (2001) doi:10.1038/35106036
  Virmani AK et al. Promoter methylation and silencing of the retinoic acid receptor-beta gene in lung carcinomas. J Natl Cancer Inst 92:1303-7 (2000) doi:10.1093/jnci/92.16.1303
  Sartorius UA and Krammer PH. Upregulation of Bcl-2 is involved in the mediation of chemotherapy resistance in human small cell lung cancer cell lines. Int J Cancer 97:584-92 (2002) doi:10.1002/ijc.10096
  Adhikary S and Eilers M. Transcriptional regulation and transformation by Myc proteins. Nat Rev Mol Cell Biol 6:635-45 (2005) doi:10.1038/nrm1703
  Spruck C et al. A CDK-independent function of mammalian Cks1: targeting of SCF(Skp2) to the CDK inhibitor p27Kip1. Mol Cell 7:639-50 (2001) doi:10.1016/S1097-2765(01)00210-6
  Buttery RC et al. Small cell lung cancer: the importance of the extracellular matrix. Int J Biochem Cell Biol 36:1154-60 (2004) doi:10.1016/S1357-2725(03)00261-9
  Yamada KM and Araki M. Tumor suppressor PTEN: modulator of cell signaling, growth, migration and apoptosis. J Cell Sci 114:2375-82 (2001)
  Rintoul RC and Sethi T. The role of extracellular matrix in small-cell lung cancer. Lancet Oncol 2:437-42 (2001) doi:10.1016/S1470-2045(00)00421-6
  Ekedahl J et al. Expression of inhibitor of apoptosis proteins in small- and non-small-cell lung carcinoma cells. Exp Cell Res 279:277-90 (2002) doi:10.1006/excr.2002.5608
  Shivapurkar N et al. Apoptosis and lung cancer: a review. J Cell Biochem 88:885-98 (2003) doi:10.1002/jcb.10440
  Weyhenmeyer B et al. Targeting the anti-apoptotic Bcl-2 family members for the treatment of cancer. Exp Oncol 34:192-9 (2012)
